Organism: Oryza rufipogon
Source: PlantRegMap
Method: promoter scan with the factor's binding motif, no further support

Genes with the motif in their promoter (311):
ORUFI06G16430, ORUFI11G17510, EPlORUG00000003029, ORUFI03G00490, ORUFI05G04450, EPlORUG00000001795, ORUFI09G12780, ORUFI07G10680, ORUFI01G35680, ORUFI05G23400, ORUFI12G01090, ORUFI01G00930, ORUFI01G17050, ORUFI09G15140, ORUFI09G11540, ORUFI10G08500, ORUFI05G04090, ORUFI11G06410, ORUFI08G01890, ORUFI05G06700, ORUFI05G29860, ORUFI08G13150, EPlORUG00000001095, ORUFI01G34700, ORUFI07G20870,
ORUFI03G23860, EPlORUG00000002915, ORUFI06G04210, ORUFI02G00150, ORUFI02G33490, ORUFI05G00740, ORUFI05G21500, ORUFI08G23560, ORUFI01G41900, ORUFI01G23670, ORUFI11G16920, ORUFI04G27080, ORUFI11G10860, ORUFI03G30170, ORUFI06G09350, ORUFI04G10560, ORUFI01G13580, ORUFI03G17720, ORUFI05G27260, ORUFI08G09070, ORUFI10G06460, EPlORUG00000000185, ORUFI02G26290, ORUFI11G25400, ORUFI10G09380,
ORUFI03G25930, ORUFI09G07980, ORUFI05G00320, ORUFI08G05560, ORUFI03G05910, ORUFI01G08140, ORUFI12G21360, ORUFI01G42490, ORUFI08G10000, ORUFI10G06370, ORUFI12G03200, ORUFI03G04510, ORUFI07G22840, ORUFI05G19240, ORUFI03G21340, ORUFI05G27270, ORUFI02G22920, ORUFI01G45870, ORUFI10G01890, ORUFI07G17920, ORUFI11G20380, ORUFI12G08100, ORUFI07G08690, ORUFI10G00980, ORUFI05G06140,
ORUFI04G14770, ORUFI03G26620, ORUFI08G02240, ORUFI07G04950, ORUFI04G08430, ORUFI02G06560, ORUFI04G06650, ORUFI03G28090, ORUFI10G07290, ORUFI11G09880, ORUFI01G00100, ORUFI09G02480, ORUFI01G14690, ORUFI04G08600, ORUFI02G07320, ORUFI05G13920, ORUFI03G27500, EPlORUG00000000935, ORUFI02G08240, ORUFI01G26040, ORUFI03G15180, ORUFI02G35090, ORUFI07G05750, ORUFI11G18230, EPlORUG00000000129,
ORUFI08G06250, ORUFI01G19230, ORUFI01G09950, EPlORUG00000002945, ORUFI12G18090, ORUFI05G02750, ORUFI01G23300, ORUFI05G08700, ORUFI07G10420, ORUFI05G13260, ORUFI03G16860, ORUFI02G11050, ORUFI05G29440, ORUFI02G26010, ORUFI01G07140, ORUFI01G27860, ORUFI01G00720, ORUFI03G23200, ORUFI03G42690, ORUFI01G28440, ORUFI01G32630, ORUFI07G25300, ORUFI04G18160, ORUFI02G28090, ORUFI01G31820,
ORUFI12G03760, EPlORUG00000002961, ORUFI10G19840, ORUFI02G33440, ORUFI09G06640, ORUFI12G04180, ORUFI07G19490, ORUFI06G01860, ORUFI02G06910, ORUFI12G20550, ORUFI01G15840, EPlORUG00000000130, ORUFI07G16520, ORUFI01G39770, ORUFI08G03610, ORUFI06G05200, ORUFI04G08890, ORUFI03G17290, ORUFI05G05590, ORUFI03G35060, ORUFI12G01300, ORUFI09G13250, ORUFI11G21380, ORUFI06G29520, ORUFI11G18200,
ORUFI07G01240, ORUFI01G07100, ORUFI07G03270, ORUFI11G05510, ORUFI09G00480, ORUFI04G29020, ORUFI08G09470, ORUFI11G01480, ORUFI03G13780, ORUFI01G41950, ORUFI10G10250, ORUFI07G08680, ORUFI04G12060, ORUFI03G20170, ORUFI06G22330, ORUFI03G08260, ORUFI01G16410, EPlORUG00000002901, ORUFI02G04220, ORUFI12G10540, ORUFI04G05170, ORUFI07G22460, ORUFI04G29090, ORUFI07G28340, ORUFI06G27440,
ORUFI07G25710, ORUFI10G02010, ORUFI10G07420, ORUFI05G29470, ORUFI07G00440, ORUFI01G40440, ORUFI05G27300, ORUFI09G06340, ORUFI06G11600, ORUFI02G05970, ORUFI07G13860, ORUFI09G07640, ORUFI03G26240, EPlORUG00000003141, ORUFI01G06410, ORUFI03G02460, ORUFI08G21940, ORUFI08G25320, ORUFI02G09980, ORUFI02G02800, ORUFI03G02150, ORUFI06G11960, ORUFI03G28560, ORUFI03G38630, ORUFI01G08790,
EPlORUG00000003072, ORUFI01G11380, ORUFI06G19700, ORUFI03G27440, ORUFI04G12650, EPlORUG00000000920, ORUFI03G17250, EPlORUG00000000522, ORUFI10G12820, EPlORUG00000000412, ORUFI06G01150, ORUFI12G17660, ORUFI01G09680, ORUFI02G31790, ORUFI01G05670, ORUFI01G24440, ORUFI03G23990, ORUFI02G08670, ORUFI09G03640, ORUFI02G05100, ORUFI04G11460, ORUFI03G32470, ORUFI02G38450, ORUFI09G00930, ORUFI10G16280,
ORUFI07G24490, ORUFI10G16610, ORUFI03G27740, ORUFI09G08720, ORUFI08G10720, ORUFI03G23090, ORUFI06G28620, ORUFI06G08810, ORUFI09G10950, ORUFI04G18180, ORUFI05G20510, ORUFI12G06140, ORUFI01G48310, ORUFI04G14730, ORUFI02G18600, ORUFI08G00100, ORUFI08G07620, ORUFI07G04970, ORUFI09G11680, ORUFI05G06230, ORUFI02G16960, ORUFI02G33460, ORUFI03G33620, ORUFI03G36390, ORUFI05G14010,
ORUFI03G28730, ORUFI02G38620, ORUFI03G36590, ORUFI06G28630, ORUFI07G03080, ORUFI07G07900, ORUFI02G35190, ORUFI12G06180, ORUFI05G19200, ORUFI01G42840, ORUFI07G00730, ORUFI06G23340, ORUFI03G10420, ORUFI02G14490, ORUFI08G23120, ORUFI02G25280, ORUFI04G25010, ORUFI10G12340, EPlORUG00000002989, ORUFI07G04670, ORUFI05G29100, ORUFI03G04500, ORUFI08G03840, ORUFI02G34780, ORUFI01G25480,
ORUFI02G30330, ORUFI07G09060, ORUFI02G14930, ORUFI01G38110, ORUFI11G04420, ORUFI01G12410, ORUFI11G08710, ORUFI05G14590, ORUFI03G16440, ORUFI06G27020, ORUFI08G04900, ORUFI05G00250, ORUFI03G00770, ORUFI07G23430, ORUFI08G09900, ORUFI01G01210, ORUFI12G02980, ORUFI10G06320, ORUFI06G17210, ORUFI06G10020, ORUFI05G02860, ORUFI04G11630, ORUFI03G31020, ORUFI11G13750, ORUFI12G18230,
ORUFI08G23330, ORUFI02G08500, ORUFI04G29900, ORUFI08G15130, ORUFI01G41580, ORUFI04G16040, ORUFI11G17740, ORUFI07G19500, ORUFI01G02980, ORUFI03G13670, ORUFI06G10830

Regulon: ORUFI04G12740 targets
